Organism: Streptomyces apricus. Proteins placed by automatic annotation (unreviewed entries).

Sub-pathway: UDP-alpha-D-glucuronate from UDP-alpha-D-glucose
Step 1 of 1: UDP-glucose 6-dehydrogenase (EC 1.1.1.22). Genes: FGF04_28765 (A0A5B0AL41), FGF04_00640 (A0A5B0BN72)
  UDP-alpha-D-glucose + 2 NAD(+) + H2O = UDP-alpha-D-glucuronate + 2 NADH + 3 H(+) [RHEA:23596]

Pathway: UDP-alpha-D-glucuronate biosynthesis (nucleotide-sugar biosynthesis) in Streptomyces apricus.
